S-adenosyl-L-methionine biosynthesis in Snodgrassella alvi

Class: Amino-acid biosynthesis. Proteins placed by automatic annotation (unreviewed entries).

Sub-pathway: S-adenosyl-L-methionine from L-methionine
Step 1 of 1: methionine adenosyltransferase (EC 2.5.1.6). Genes: metK (BHC54_02145, A0A2N9X8Y0)
  L-methionine + ATP + H2O = S-adenosyl-L-methionine + phosphate + diphosphate [RHEA:21080]
